Organism: Legionella antarctica. Proteins placed by automatic annotation (unreviewed entries).

Sub-pathway: L-glutamate from L-proline
Step 2 of 2: L-glutamate gamma-semialdehyde dehydrogenase (EC 1.2.1.88); proline dehydrogenase (EC 1.5.5.2). Genes: putA (TUM19329_17980, A0A6F8T5K4)
  L-glutamate 5-semialdehyde + NAD(+) + H2O = L-glutamate + NADH + 2 H(+) [RHEA:30235]
  L-proline + a quinone = (S)-1-pyrroline-5-carboxylate + a quinol + H(+) [RHEA:23784]

Pathway: L-proline degradation into L-glutamate (amino-acid degradation) in Legionella antarctica.
